Urea degradation in Actinacidiphila glaucinigra

Class: Nitrogen metabolism. Proteins placed by automatic annotation (unreviewed entries).

Sub-pathway: CO(2) and NH(3) from urea (urease route)
Step 1 of 1: urease (EC 3.5.1.5). Genes: ureA (SAMN05216252_107227, A0A239G4G8), ureC (SAMN05216252_107229, A0A239G542), ureB (SAMN05216252_107228, A0A239G7Q3), ureC (SAMN05216252_108140, A0A239H0F6), SAMN05216252_108141 (A0A239H2F7)
  urea + 2 H2O + H(+) = hydrogencarbonate + 2 NH4(+) [RHEA:20557]
